A KEGG organism pathway
Organism: Candidatus Riesia pediculischaeffi (Prokaryotes > Bacteria > Enterobacteria > Riesia)
Genes are placed on KEGG's reference pathway by orthology. The organism may not use every step.
Only part of this genome's gene assignments is listed here.

## Genes
mnmA (AOQ87_01850): tRNA-uridine 2-sulfurtransferase [K00566; EC 2.8.1.13]

The pathway described above: Sulfur relay system - Candidatus Riesia pediculischaeffi
KEGG pathway rped04122
Class: Genetic Information Processing > Folding, sorting and degradation

Ubiquitin and ubiquitin-like proteins (Ubls) are signalling messengers that control many cellular functions, such as cell proliferation, apoptosis, and DNA repair. It is suggested that Ub-protein modification evolved from prokaryotic sulfurtransfer systems. Molybdenum cofactor (Moco) and thiamin are sulfur-containing cofactors whose biosynthesis includes a key sulfur transfer step that uses unique sulfur carrier proteins, MoaD and ThiS. Ubiquitin, MoaD, and ThiS are all structurally related proteins whose C-termini are activated through adenylation by homologous E1-like enzymes. s2T biosynthesis may share similar chemistry with Moco and thiamin synthesis. In Saccharomyces cerevisiae, Urm1 and Uba4 function as part of a ubl protein conjugation system, though they have sequence homology to bacterial sulfur-transfer enzymes and the ability to function in sulfur transfer.
